Organism: Hymenobacter aquaticus. Proteins placed by automatic annotation (unreviewed entries).

Sub-pathway: isopentenyl diphosphate from 1-deoxy-D-xylulose 5-phosphate
Step 1 of 6: 1-deoxy-D-xylulose-5-phosphate reductoisomerase (EC 1.1.1.267). Genes: dxr (E5K00_18675, A0A4Z0Q0J3)
  2-C-methyl-D-erythritol 4-phosphate + NADP(+) = 1-deoxy-D-xylulose 5-phosphate + NADPH + H(+) [RHEA:13717]
Step 2 of 6: 2-C-methyl-D-erythritol 4-phosphate cytidylyltransferase (EC 2.7.7.60). Genes: ispD (E5K00_21485, A0A4Z0PS63)
  2-C-methyl-D-erythritol 4-phosphate + CTP + H(+) = 4-CDP-2-C-methyl-D-erythritol + diphosphate [RHEA:13429]
Step 3 of 6: 4-(cytidine 5'-diphospho)-2-C-methyl-D-erythritol kinase (EC 2.7.1.148). Genes: ispE (E5K00_11005, A0A4Z0Q6H5)
  4-CDP-2-C-methyl-D-erythritol + ATP = 4-CDP-2-C-methyl-D-erythritol 2-phosphate + ADP + H(+) [RHEA:18437]
Step 4 of 6: 2-C-methyl-D-erythritol 2,4-cyclodiphosphate synthase (EC 4.6.1.12). Genes: ispF (E5K00_20580, A0A4Z0PRP0)
  4-CDP-2-C-methyl-D-erythritol 2-phosphate = 2-C-methyl-D-erythritol 2,4-cyclic diphosphate + CMP [RHEA:23864]
Step 5 of 6: (E)-4-hydroxy-3-methylbut-2-enyl-diphosphate synthase (flavodoxin) (EC 1.17.7.3); (E)-4-hydroxy-3-methylbut-2-enyl-diphosphate synthase (ferredoxin) (EC 1.17.7.1). Genes: ispG (E5K00_03260, A0A4Z0Q436)
  (2E)-4-hydroxy-3-methylbut-2-enyl diphosphate + oxidized [flavodoxin] + H2O + 2 H(+) = 2-C-methyl-D-erythritol 2,4-cyclic diphosphate + reduced [flavodoxin] [RHEA:43604]
  (2E)-4-hydroxy-3-methylbut-2-enyl diphosphate + 2 oxidized [2Fe-2S]-[ferredoxin] + H2O = 2-C-methyl-D-erythritol 2,4-cyclic diphosphate + 2 reduced [2Fe-2S]-[ferredoxin] + H(+) [RHEA:26119]
Step 6 of 6: 4-hydroxy-3-methylbut-2-enyl diphosphate reductase (EC 1.17.7.4). Genes: ispH (E5K00_11490, A0A4Z0Q6R5)
  dimethylallyl diphosphate + 2 oxidized [2Fe-2S]-[ferredoxin] + H2O = (2E)-4-hydroxy-3-methylbut-2-enyl diphosphate + 2 reduced [2Fe-2S]-[ferredoxin] + 2 H(+) [RHEA:24825]
  isopentenyl diphosphate + 2 oxidized [2Fe-2S]-[ferredoxin] + H2O = (2E)-4-hydroxy-3-methylbut-2-enyl diphosphate + 2 reduced [2Fe-2S]-[ferredoxin] + 2 H(+) [RHEA:24488]

Pathway: isopentenyl diphosphate biosynthesis via DXP pathway (isoprenoid biosynthesis) in Hymenobacter aquaticus.
